A KEGG organism pathway
Organism: Aurantimonas sp. HBX-1 (Prokaryotes > Bacteria > Alphaproteobacteria > Aurantimonas)
Derived from the reference map by orthology, which does not show that the pathway is active here.
Only part of this genome's gene assignments is listed here.

[Genes]
* LXB15_09390: DNA-directed RNA polymerase subunit alpha [K03040; EC 2.7.7.6]
* rpoB (LXB15_09550): DNA-directed RNA polymerase subunit beta [K03043; EC 2.7.7.6]
* rpoC (LXB15_09545): DNA-directed RNA polymerase subunit beta' [K03046; EC 2.7.7.6]
* rpoZ (LXB15_12450): DNA-directed RNA polymerase subunit omega [K03060; EC 2.7.7.6]

The pathway described above: RNA polymerase - Aurantimonas sp. HBX-1
KEGG pathway aub03020
Class: Genetic Information Processing > Transcription
